Organism: Setaria italica
Source: MapMan bin assignment (PLAZA 5.0)

Genes assigned to this bin (4):
Seita.4G163700, Seita.5G162900, Seita.5G233200, Seita.7G267000

MapMan bin: Cytoskeleton organisation > microtubular network > Kinesin microtubule-based motor protein activities > motor protein (Kinesin-13)
Identifier: 20.1.3.11
Parent bin: Cytoskeleton organisation > microtubular network > Kinesin microtubule-based motor protein activities
